Organism: Streptomyces calvus. Proteins placed by automatic annotation (unreviewed entries).

Member: thymidylate synthase (FAD) (EC 2.1.1.148). Genes: thyX (CD934_08355, A0A514K0L8)
  dUMP + (6R)-5,10-methylene-5,6,7,8-tetrahydrofolate + NADPH + H(+) = dTMP + (6S)-5,6,7,8-tetrahydrofolate + NADP(+) [RHEA:29043]

Pathway: dTTP biosynthesis (pyrimidine metabolism) in Streptomyces calvus.
